Organism: Agelaius phoeniceus. Proteins placed by automatic annotation (unreviewed entries).

Member: cytochrome-c oxidase (EC 7.1.1.9). Genes: COI (H6VP50)
  4 Fe(II)-[cytochrome c] + O2 + 8 H(+)(in) = 4 Fe(III)-[cytochrome c] + 2 H2O + 4 H(+)(out) [RHEA:11436]
Other members. Genes: Cox7c (AGEPHO_R14670, A0A7K7JJT2), Cox4i1 (AGEPHO_R11428, A0A7K7JQ55), Cox7b (AGEPHO_R01104, A0A7K7K7B7), Cox6a1 (AGEPHO_R07267, A0A7K7KA91), Cox5a (AGEPHO_R09523, A0A7K7KDD4), Cox8a (AGEPHO_R14638, A0A7K7KH42)

Pathway: oxidative phosphorylation (energy metabolism) in Agelaius phoeniceus.
